Protein glycosylation in Agromyces bracchium

Class: Protein modification. Proteins placed by automatic annotation (unreviewed entries).

Other members. Genes: GJ743_08570 (A0A6I3M661)
